Tetrahydrofolate biosynthesis in Acinetobacter tianfuensis

Class: Cofactor biosynthesis. Proteins placed by automatic annotation (unreviewed entries).

Sub-pathway: 2-amino-4-hydroxy-6-hydroxymethyl-7,8-dihydropteridine diphosphate from 7,8-dihydroneopterin triphosphate
Step 3 of 4: dihydroneopterin aldolase (EC 4.1.2.25). Genes: folB (D7V32_01760, A0A3A8EVD0)
  7,8-dihydroneopterin = 6-hydroxymethyl-7,8-dihydropterin + glycolaldehyde [RHEA:10540]

Sub-pathway: 7,8-dihydrofolate from 2-amino-4-hydroxy-6-hydroxymethyl-7,8-dihydropteridine diphosphate and 4-aminobenzoate
Step 1 of 2: dihydropteroate synthase (EC 2.5.1.15). Genes: folP (D7V32_15955, A0A3A8E6J8), sul2 (D7V32_16030, A0A3A8EGS2)
  (7,8-dihydropterin-6-yl)methyl diphosphate + 4-aminobenzoate = 7,8-dihydropteroate + diphosphate [RHEA:19949]
Step 2 of 2: tetrahydrofolate synthase (EC 6.3.2.17); dihydrofolate synthase (EC 6.3.2.12). Genes: D7V32_05910 (A0A3A8EUC6)
  (6S)-5,6,7,8-tetrahydrofolyl-(gamma-L-Glu)(n) + L-glutamate + ATP = (6S)-5,6,7,8-tetrahydrofolyl-(gamma-L-Glu)(n+1) + ADP + phosphate + H(+) [RHEA:10580]
  7,8-dihydropteroate + L-glutamate + ATP = 7,8-dihydrofolate + ADP + phosphate + H(+) [RHEA:23584]
  (6R)-5,10-methylenetetrahydrofolyl-(gamma-L-Glu)(n) + L-glutamate + ATP = (6R)-5,10-methylenetetrahydrofolyl-(gamma-L-Glu)(n+1) + ADP + phosphate + H(+) [RHEA:51912]
  10-formyltetrahydrofolyl-(gamma-L-Glu)(n) + L-glutamate + ATP = 10-formyltetrahydrofolyl-(gamma-L-Glu)(n+1) + ADP + phosphate + H(+) [RHEA:51904]

Sub-pathway: 5,6,7,8-tetrahydrofolate from 7,8-dihydrofolate
Step 1 of 1: dihydrofolate reductase (EC 1.5.1.3). Genes: D7V32_07415 (A0A3A8EC97)
  (6S)-5,6,7,8-tetrahydrofolate + NADP(+) = 7,8-dihydrofolate + NADPH + H(+) [RHEA:15009]

Not placed at a step:
Other members. Genes: folK (D7V32_03825, A0A3A8EXS7), D7V32_01755 (A0A3A8EZY8)
